Exchange and demand reactions in Microbacteriaceae bacterium Alg239 V181
Subsystem of EMBL GEMs Microbacteriaceae bacterium Alg239 V181, a genome-scale metabolic model of Microbacteriaceae bacterium Alg239 V181. It holds 138 reactions.

Boundary reactions, extracellular space, both ways: D-Glucose; H2O; H+; 2-Phosphoglycolate; 4-Aminobenzoate; L-Alanine; Chloride; 5-Dehydro-D-gluconate; L-Arabinose; L Arabinitol; 4-Aminobutanoate; Acetoacetate; Acetaldehyde; Choline; N-Acetylneuraminate; Phosphate; Ammonium; Adenine; L-Malate; D-Alanyl-D-alanine; L-Asparagine; L-Cysteine; D-Alanine; L-Glutamine; Glycine; L-Serine; L-Threonine; L-Arginine; Allantoin; Cys-Gly; Maltose; Maltotriose; Amylose (n=300 repeat units, alpha-1,4-glc); D Arabinose; Fe3+; L-Lysine; Ornithine; Potassium; L-Proline; Beta-Alanine; Cellobiose; Butanesulfonate; Butanesulfonate; Butyrate (n-C4:0); Benzyl alcohol; Benzoate; Calcium; Choline sulfate; Magnesium; Mn2+; Co2+; Zinc; Succinate; CMP; CO2; Cu2+; O2; L-Glutamate; Decanoate (n-C10:0); DCMP; Dodecanoate (n-C12:0); Dimethyl sulfide; Dimethyl sulfoxide; Deoxyribose; D-Serine; Octadecenoate (n-C18:1); Ethanolamine; Ethanesulfonate; Ethanesulfonate; Fe2+; D-Fructose; D-Galactose; Reduced glutathione; D-Gluconate; D Gluconate; D-Glucuronate; Beta-1,3/1,4-glucan (Barley, n=6, Glc beta1->3,4 Glc); Beta-1,3/1,4-glucan (Barley, n=4, Glc beta1->3,4 Glc); Glycerol 3-phosphate; Glycine betaine; Glycogen (n=1500 repeat units) (glc alpha 1,4/6 glc); Hydrogen sulfide; 3-hydroxycinnamic acid; Protoheme; Hexanesulfonate; L-Histidine; 4-Hydroxyphenylacetate; 3-(3-hydroxy-phenyl)propionate; Hexanoate (n-C6:0); Taurine; Indole 3 acetaldehyde; L-Idonate; IMP; Isethionic acid; Isethionate; Alpha L Arabinan; Lactose; L-Lactate; Laminaribiose; Maltoheptaose; Maltotetraose; Two linked disacharide pentapeptide murein units (uncrosslinked, middle of chain); Two disacharide linked murein units, pentapeptide crosslinked tetrapeptide (A2pm->D-ala) (middle of chain); Two disacharide linked murein units, pentapeptide corsslinked tripeptide (A2pm->A2pm) (middle of chain); Three linked disacharide pentapeptide murein units (uncrosslinked, middle of chain); Three disacharide linked murein units (pentapeptide crosslinked tetrapeptide (A2pm->D-ala) tetrapeptide corsslinked tetrapeptide (A2pm->D-ala)) (middle of chain); Melibiose; L-Methionine; L methionine R oxide; D-Mannitol; Undecaprenyl-diphospho-N-acetylmuramoyl-(N-acetylglucosamine)-L-ala-D-glu-meso-2,6-diaminopimeloyl-D-ala-D-ala; Undecaprenyl diphosphate; Methanesulfonate; Nitrite; UMP; Undecaprenyl diphosphate galactose-rhamnose-mannose-abequose-acetyl; Octanoate (n-C8:0); L-Prolinylglycine; Putrescine; P-methyltoluene; Sulfate; Raffinose; D-Ribose; L-Rhamnose; D-Sorbitol; Shikimate; Sucrose; Sulfoacetate; Sulfoacetate; L-tartrate; Thiamin; Trehalose; Uracil; Xanthosine 5'-phosphate; Xylan (4 backbone units, 1 glcur side chain); Xylotriose; D-Xylose; Xylobiose.